# Vitamin B6 metabolism - Slackia exigua
KEGG pathway seig00750
Organism: Slackia exigua (Prokaryotes > Bacteria > Actinomycetota > Slackia)
Genes are placed on KEGG's reference pathway by orthology. The organism may not use every step.
Only part of this genome's gene assignments is listed here.
Class: Metabolism > Metabolism of cofactors and vitamins

Reactions:
- D-Ribose 5-phosphate + D-Glyceraldehyde 3-phosphate + L-Glutamine => Pyridoxal phosphate. D-Ribose 5-phosphate + D-Glyceraldehyde 3-phosphate + L-Glutamine <=> Pyridoxal phosphate + L-Glutamate + 3 H2O + Orthophosphate (R10089, EC 4.3.3.6). Catalysed by pyridoxal 5'-phosphate synthase pdxS subunit: pdxS (M1L65_05405); pyridoxal 5'-phosphate synthase pdxT subunit: pdxT (M1L65_05410).
- O-Phospho-4-hydroxy-L-threonine => 4-Hydroxy-L-threonine. O-Phospho-4-hydroxy-L-threonine + H2O <=> 4-Hydroxy-L-threonine + Orthophosphate (R05086, EC 4.2.3.1). Catalysed by threonine synthase: thrC (M1L65_03590).

Modules complete in this genome:
- Pyridoxal phosphate biosynthesis, R5P + glyceraldehyde-3P + glutamine => pyridoxal-P (M00916)
